Organism: Caballeronia catudaia. Proteins placed by automatic annotation (unreviewed entries).

Member: aconitate hydratase (EC 4.2.1.3); 2-methylcitrate dehydratase (EC 4.2.1.79). Genes: AWB75_05759 (A0A158CUF7)
  citrate = D-threo-isocitrate [RHEA:10336]
  (2S,3S)-2-methylcitrate = 2-methyl-cis-aconitate + H2O [RHEA:17725]
Member: aconitate hydratase (EC 4.2.1.3); 2-methylisocitrate dehydratase (EC 4.2.1.99). Genes: AWB75_05578 (A0A158CQN0)
  citrate = D-threo-isocitrate [RHEA:10336]
  (2S,3R)-3-hydroxybutane-1,2,3-tricarboxylate = 2-methyl-cis-aconitate + H2O [RHEA:17941]
Member: methylisocitrate lyase (EC 4.1.3.30). Genes: prpB (AWB75_05201, A0A158CKU5)
  (2S,3R)-3-hydroxybutane-1,2,3-tricarboxylate = pyruvate + succinate [RHEA:16809]

Pathway: propanoate degradation (organic acid metabolism) in Caballeronia catudaia.
